# Solute transport > carrier-mediated transport > MFS superfamily > SP family > monosaccharide transporter (AZT)

Organism: Selaginella moellendorffii
Source: MapMan bin assignment (PLAZA 5.0)

Genes assigned to this bin (4):
- SMO115G0201
- SMO169G0023
- SMO239G0077
- SMO239G0173

Identifier: 24.2.2.1.4
Parent bin: Solute transport > carrier-mediated transport > MFS superfamily > SP family
